MapMan bin: RNA biosynthesis > RNA polymerase II-dependent transcription > transcription initiation > TFIIe basal transcription factor heterodimer
Species: Spirodela polyrhiza
Database: MapMan bin assignment (PLAZA 5.0)
Identifier: 15.3.3.3
Parent bin: RNA biosynthesis > RNA polymerase II-dependent transcription > transcription initiation
Child terms with annotated genes: RNA biosynthesis > RNA polymerase II-dependent transcription > transcription initiation > TFIIe basal transcription factor heterodimer > subunit alpha (2); RNA biosynthesis > RNA polymerase II-dependent transcription > transcription initiation > TFIIe basal transcription factor heterodimer > subunit beta (2)

RNA biosynthesis > RNA polymerase II-dependent transcription > transcription initiation > TFIIe basal transcription factor heterodimer > subunit alpha (2):
- Spipo22G0032200
- Spipo23G0034600

RNA biosynthesis > RNA polymerase II-dependent transcription > transcription initiation > TFIIe basal transcription factor heterodimer > subunit beta (2):
- Spipo0G0137400
- Spipo8G0014100
